MAP3K1 role in promoting and blocking gonadal determination
Organism: Equus caballus. WikiPathways WP4872.
This pathway was inferred from Homo sapiens pathway WP4872.gpml (WP4872_r135856) with a 96.0% conversion rate.
Classified as: 46 XX gonadal dysgenesis; signaling pathway pertinent to development; 46,XY sex reversal; gonadal dysgenesis; signaling pathway

This pathway summarizes the differential signaling in sex development in the human fetus. Disorders of sex development can derive from dysfunction of one or more genes in this pathway.

Steps of the pathway (the order is not curated; it follows the arrows of the diagram):
1. (AXIN1, GSK3B) -| CTNNB1
2. MAP3K1:MAP3K4:AXIN1:RHOA:GADD45G:ROCK1 complex stimulates SRY
3. MAP3K1:MAP3K4:AXIN1:RHOA:GADD45G:ROCK1 complex stimulates MAPK1
4. SRY stimulates SOX9
5. SOX9 stimulates (FGFR2, FGF9)
6. SOX9 -> Male development
7. SOX9 -| CTNNB1
8. (FGFR2, FGF9) stimulates SOX9
9. (MAPK1, MAPK11) -| CTNNB1
10. FRAT1 -| GSK3B
11. ROCK1 -| SOX9
12. MAP3K1 stimulates (MAPK11, MAPK1)
13. MAPK1 -| SOX9
14. MAPK11 stimulates CTNNB1
15. CTNNB1 stimulates FOXL2
16. CTNNB1 -> Female development
17. FOXL2 -| SOX9
18. FOXL2 -> Female development
19. WNT4 stimulates CTNNB1

Gene products (17): MAPK1, WNT4, MAP3K4, ROCK1, MAP3K1, FGFR2, AXIN1, FRAT1, RHOA, SOX9, FOXL2, MAPK11, GSK3B, GADD45G, SRY, CTNNB1, FGF9

Diagram labels: Male development; Normal phosphorylation; Female development; Hyper phosphorylation
References:
- Ostrer H (2014) Disorders of sex development (DSDs): an update. J Clin Endocrinol Metab. PMID 24758178